RNA processing > organelle machinery > post-transcriptional gene expression regulation > mitochondrial transcript stability factor (MTSF1)
Actinidia chinensis, MapMan bin assignment (PLAZA 5.0)

Identifier: 16.11.5.7
Parent bin: RNA processing > organelle machinery > post-transcriptional gene expression regulation

Genes assigned to this bin (1):
- Actinidia11313
